Pathway: Glyoxylate and dicarboxylate metabolism - Elizabethkingia miricola
KEGG pathway elb00630
Organism: Elizabethkingia miricola (Prokaryotes > Bacteria > Bacteroidota > Elizabethkingia)
Projected from a reference pathway through KEGG orthologs, so not all of it need apply to this organism.
Class: Metabolism > Carbohydrate metabolism

[Glyoxylate cycle (module M00012, complete in this genome)]
1. Acetyl-CoA + Oxaloacetate <=> Citrate. Citrate + CoA <=> Acetyl-CoA + H2O + Oxaloacetate (R00351, EC 2.3.3.1, 2.3.3.5). Catalysed by citrate synthase: gltA2 (VO54_03012); 2-methylcitrate synthase: prpC (VO54_03579).
2. Citrate <=> cis-Aconitate. Citrate <=> cis-Aconitate + H2O (R01325, EC 4.2.1.3). Catalysed by aconitate hydratase: acoA_2 (VO54_00899), acn (VO54_02849).
3. cis-Aconitate <=> Isocitrate. Isocitrate <=> cis-Aconitate + H2O (R01900, EC 4.2.1.3). Catalysed by aconitate hydratase: acoA_2, acn.
4. Isocitrate => Glyoxylate. Isocitrate <=> Succinate + Glyoxylate (R00479, EC 4.1.3.1). Catalysed by isocitrate/methylisocitrate lyase: aceA (VO54_01955).
5. Acetyl-CoA + Glyoxylate <=> (S)-Malate. (S)-Malate + CoA <=> Acetyl-CoA + H2O + Glyoxylate (R00472, EC 2.3.3.9). Catalysed by malate synthase: aceB (VO54_01956).
6. (S)-Malate <=> Oxaloacetate. (S)-Malate + NAD+ <=> Oxaloacetate + NADH + H+ (R00342, EC 1.1.1.37). Catalysed by malate dehydrogenase: mdh (VO54_01892).

[Propanoyl-CoA metabolism, propanoyl-CoA => succinyl-CoA (module M00741, partly present)]
1. Propanoyl-CoA => (S)-Methylmalonyl-CoA. Reaction R01859. No gene is listed for this step.
2. (S)-Methylmalonyl-CoA => (R)-Methylmalonyl-CoA. (R)-Methylmalonyl-CoA <=> (S)-Methylmalonyl-CoA (R02765, EC 5.1.99.1). Catalysed by methylmalonyl-CoA/ethylmalonyl-CoA epimerase: VO54_03557.
3. (R)-Methylmalonyl-CoA <=> Succinyl-CoA (R00833, EC 5.4.99.2). Catalysed by methylmalonyl-CoA mutase: scpA_1 (VO54_00453), mutB (VO54_02791).

[Further reactions]
- Acetyl-CoA => Acetoacetyl-CoA. 2 Acetyl-CoA <=> CoA + Acetoacetyl-CoA (R00238, EC 2.3.1.9). Catalysed by acetyl-CoA C-acetyltransferase: thlA (VO54_00440), fadI (VO54_01749), VO54_01752.
- (2S)-Ethylmalonyl-CoA <=> (2R)-Ethylmalonyl-CoA (R09979, EC 5.1.99.1). Catalysed by methylmalonyl-CoA/ethylmalonyl-CoA epimerase: VO54_03557.
- Hydrogen peroxide => Oxygen. 2 Hydrogen peroxide <=> Oxygen + 2 H2O (R00009, EC 1.11.1.6). Catalysed by catalase: katB (VO54_01493), cat_2 (VO54_02866).
- Glycine => L-Serine. 5,10-Methylenetetrahydrofolate + Glycine + H2O <=> Tetrahydrofolate + L-Serine (R00945, EC 2.1.2.1). Catalysed by glycine hydroxymethyltransferase: glyA (VO54_03326).
- Glycine => Ammonia. Glycine + Tetrahydrofolate + NAD+ <=> 5,10-Methylenetetrahydrofolate + Ammonia + CO2 + NADH + H+ (R01221, EC 1.4.1.27). Catalysed by glycine cleavage system P protein (glycine dehydrogenase): gcvP (VO54_00125); dihydrolipoyl dehydrogenase: VO54_00177, lpd_1 (VO54_00321), lpd_2 (VO54_01751); glycine cleavage system T protein (aminomethyltransferase): gcvT (VO54_00664); glycine cleavage system H protein: gcvH (VO54_03212).
- L-Glutamate => L-Glutamine. ATP + L-Glutamate + Ammonia <=> ADP + Orthophosphate + L-Glutamine (R00253, EC 6.3.1.2). Catalysed by glutamine synthetase: glnA (VO54_01331).
- Acetate => Acetyl-CoA. ATP + Acetate + CoA <=> AMP + Diphosphate + Acetyl-CoA (R00235, EC 6.2.1.1). Catalysed by acetyl-CoA synthetase: acsA_1 (VO54_00649).
- 4-Hydroxy-2-oxoglutarate <=> Pyruvate + Glyoxylate (R00470, EC 4.1.3.42). Catalysed by 2-dehydro-3-deoxyphosphogluconate aldolase / (4S)-4-hydroxy-2-oxoglutarate aldolase: kdgA_1 (VO54_01665), kdgA_2 (VO54_02387).

[Compounds on the reference map, across all species]
Oxygen; CO2; Ammonia; Pyruvate; Acetyl-CoA; L-Glutamate; 2-Oxoglutarate; Hydrogen peroxide; Acetate; Oxaloacetate; Glycine; Succinate; Glyoxylate; Formate; L-Glutamine; L-Serine; Succinyl-CoA; Propanoyl-CoA; Glycerone phosphate; Butanoyl-CoA; (S)-Malate; Citrate; Glycolate; Hydroxypyruvate; 3-Phospho-D-glycerate; Oxalate; D-Glycerate; Glycolaldehyde; Isocitrate; Oxalyl-CoA; Acetoacetyl-CoA; cis-Aconitate; meso-Tartaric acid; 2-Phospho-D-glycerate; (S)-Methylmalonyl-CoA; Formyl-CoA; Crotonoyl-CoA; Pentanoyl-CoA; (R,R)-Tartaric acid; Dihydroxyfumarate; 2-Phosphoglycolate; 4-Hydroxy-2-oxoglutarate; 2-Hydroxy-3-oxopropanoate; D-Ribulose 1,5-bisphosphate; (R)-Methylmalonyl-CoA; Ethylene glycol; Mesaconate; 3-Ethylmalate; 3-Oxalomalate; 3-Propylmalate; Formyl phosphate; 2-Hydroxy-3-oxoadipate; 2-Hydroxy-3-oxosuccinate; trans-2,3-Epoxysuccinate; (R)-3-Hydroxybutanoyl-CoA; L-threo-3-Methylaspartate; L-Malyl-CoA; L-erythro-3-Methylmalyl-CoA; 2-Methylfumaryl-CoA; N-Formylderivatives; (2S)-Ethylmalonyl-CoA; (2S)-Methylsuccinyl-CoA; (2R)-Ethylmalonyl-CoA; D-Ribulose 1-phosphate

[Modules complete in this genome]
- Glyoxylate cycle (M00012)
- Glycine cleavage system (M00621)

[Related pathways]
- Glycolysis / Gluconeogenesis; Citrate cycle (TCA cycle); Pentose phosphate pathway; Ascorbate and aldarate metabolism; Fatty acid degradation; Purine metabolism; Alanine, aspartate and glutamate metabolism; Glycine, serine and threonine metabolism; Pyruvate metabolism; Carbon fixation by Calvin cycle; Vitamin B6 metabolism; Nitrogen metabolism
